NAD(+) biosynthesis in Edaphobacter modestus

Class: Cofactor biosynthesis. Proteins placed by automatic annotation (unreviewed entries).

Sub-pathway: iminoaspartate from L-aspartate (oxidase route)
Step 1 of 1: L-aspartate oxidase (EC 1.4.3.16). Genes: BDD14_1523 (A0A4Q7YT49)
  L-aspartate + O2 = iminosuccinate + H2O2 [RHEA:25876]

Sub-pathway: nicotinate D-ribonucleotide from nicotinate
Step 1 of 1: nicotinate phosphoribosyltransferase (EC 6.3.4.21). Genes: pncB (BDD14_5003, A0A4Q7Z0I6)
  5-phospho-alpha-D-ribose 1-diphosphate + nicotinate + ATP + H2O = nicotinate beta-D-ribonucleotide + ADP + phosphate + diphosphate [RHEA:36163]

Sub-pathway: deamido-NAD(+) from nicotinate D-ribonucleotide
Step 1 of 1: nicotinate-nucleotide adenylyltransferase (EC 2.7.7.18). Genes: nadD (BDD14_3257, A0A4Q7YVP6)
  nicotinate beta-D-ribonucleotide + ATP + H(+) = deamido-NAD(+) + diphosphate [RHEA:22860]

Sub-pathway: NAD(+) from deamido-NAD(+) (L-Gln route)
Step 1 of 1: NAD(+) synthase (glutamine-hydrolyzing) (EC 6.3.5.1). Genes: nadE (BDD14_4991, A0A4Q7Z1B4)
  deamido-NAD(+) + L-glutamine + ATP + H2O = L-glutamate + AMP + diphosphate + NAD(+) + H(+) [RHEA:24384]

Sub-pathway: quinolinate from iminoaspartate
Step 1 of 1: quinolinate synthase (EC 2.5.1.72). Genes: nadA (BDD14_1516, A0A4Q7YQQ5)
  iminosuccinate + dihydroxyacetone phosphate = quinolinate + phosphate + 2 H2O + H(+) [RHEA:25888]

Not placed at a step:
Other members. Genes: BDD14_2469 (A0A4Q7YTR7)
